Phosphatidylserine biosynthesis in Himantopus himantopus

Class: Phospholipid metabolism. Proteins placed by automatic annotation (unreviewed entries).

Member: L-serine-phosphatidylethanolamine phosphatidyltransferase (EC 2.7.8.29). Genes: Ptdss1_1 (HIMHIM_R10927, A0A7L1LBF3)
  a 1,2-diacyl-sn-glycero-3-phosphoethanolamine + L-serine = a 1,2-diacyl-sn-glycero-3-phospho-L-serine + ethanolamine [RHEA:27606]
  1-octadecanoyl-2-(4Z,7Z,10Z,13Z,16Z,19Z-docosahexaenoyl)-sn-glycero-3-phosphoethanolamine + L-serine = 1-octadecanoyl-2-(4Z,7Z,10Z,13Z,16Z,19Z-docosahexaenoyl)-sn-glycero-3-phosphoserine + ethanolamine [RHEA:41492]
  1-hexadecanoyl-2-(4Z,7Z,10Z,13Z,16Z,19Z-docosahexaenoyl)-sn-glycero-3-phosphoethanolamine + L-serine = 1-hexadecanoyl-2-(4Z,7Z,10Z,13Z,16Z,19Z-docosahexaenoyl)-sn-glycero-3-phosphoserine + ethanolamine [RHEA:41488]
  1-(1Z-octadecenyl)-2-(5Z,8Z,11Z,14Z- eicosatetraenoyl)-sn-glycero-3-phosphoethanolamine + L-serine = 1-(1Z-octadecenyl)-2-(5Z,8Z,11Z,14Z-eicosatetraenoyl)-sn-glycero-3-phospho-L-serine + ethanolamine [RHEA:41604]
  1-hexadecanoyl-2-(9Z-octadecenoyl)-sn-glycero-3-phosphoethanolamine + L-serine = 1-hexadecanoyl-2-(9Z-octadecenoyl)-sn-glycero-3-phospho-L-serine + ethanolamine [RHEA:41484]
  1-(1Z-octadecenyl)-2-(4Z,7Z,10Z,13Z,16Z,19Z-docosahexaenoyl)-sn-glycero-3-phosphoethanolamine + L-serine = 1-(1Z-octadecenyl)-2-(4Z,7Z,10Z,13Z,16Z,19Z-docosahexaenoyl)-sn-glycero-3-phospho-L-serine + ethanolamine [RHEA:41496]
  1-(1Z-octadecenyl)-2-(9Z-octadecenoyl)-sn-glycero-3-phosphoethanolamine + L-serine = 1-(1Z-octadecenyl)-2-(9Z-octadecenoyl)-sn-glycero-3-phospho-L-serine + ethanolamine [RHEA:41600]
  1-octadecanoyl-2-(9Z-octadecenoyl)-sn-glycero-3-phosphoethanolamine + L-serine = 1-octadecanoyl-2-(9Z-octadecenoyl)-sn-glycero-3-phospho-L-serine + ethanolamine [RHEA:40795]
  1-octadecanoyl-2-(5Z,8Z,11Z,14Z)-eicosatetraenoyl-sn-glycero-3-phosphoethanolamine + L-serine = 1-octadecanoyl-2-(5Z,8Z,11Z,14Z)-eicosatetraenoyl-sn-glycero-3-phosphoserine + ethanolamine [RHEA:41500]
Member: L-serine-phosphatidylethanolamine phosphatidyltransferase (EC 2.7.8.29). Genes: Ptdss1_0 (HIMHIM_R01769, A0A7L1KT30)
  a 1,2-diacyl-sn-glycero-3-phosphoethanolamine + L-serine = a 1,2-diacyl-sn-glycero-3-phospho-L-serine + ethanolamine [RHEA:27606]
  a 1,2-diacyl-sn-glycero-3-phosphocholine + L-serine = a 1,2-diacyl-sn-glycero-3-phospho-L-serine + choline [RHEA:45088]
